EGFL7
Organism: Homo sapiens
Evidence: text mining, prediction, high-throughput screens or automatic expansion of pathway diagrams; not curated as such by hand
Identifier: Q9UHF1
Protein name: Epidermal growth factor-like protein 7

Text-mined or predicted regulation:
1. Transcription factors without a cited paper, each regulates transcription of EGFL7: CREB3L1, MBD3, MYNN, NEUROD1, SMAD1, SREBF2, THAP1, ZBED1, ZBTB7A, ZHX1 [ReMap, DoRothEA confidence D]; CTCF, E2F1, EGR1, FOS, HNF4A, ZNF263 [PAZAR, DoRothEA confidence D]; ETS1, KLF1 [HOCOMOCO, ReMap, DoRothEA confidence C]; LYL1 [ARACNe-GTEx, HOCOMOCO, ReMap, DoRothEA confidence B]; TAL1 [ARACNe-GTEx, PAZAR, DoRothEA confidence D]; TFAP2C [JASPAR, PAZAR, DoRothEA confidence C]